A KEGG organism pathway
Organism: Coriobacterium glomerans (Prokaryotes > Bacteria > Actinomycetota > Coriobacterium)
Derived from the reference map by orthology, which does not show that the pathway is active here.
Only part of this genome's gene assignments is listed here.

## Genes
* Corgl_0281: chaperonin GroEL [K04077; EC 5.6.1.7]
* Corgl_R0013: tRNA Met [K14230]
* Corgl_R0030: tRNA Met [K14230]

The pathway described above: Integrated stress response (ISR) signaling pathway - Coriobacterium glomerans
KEGG pathway cgo04156
Class: Cellular Processes > Cell growth and death
